# Mpo
Organism: Rattus norvegicus (translated from human by orthology)
Modification: phosphorylation
Evidence: text mining, prediction, high-throughput screens or automatic expansion of pathway diagrams; not curated as such by hand; the effect may be indirect

Proteins and sites reported downstream:
- Nos3: Ser1178 [REACH; PMID 33539947]
- Pxn: Tyr118 [REACH, Sparser; PMID 23059132]